Organism: Glycine max
Source: MapMan bin assignment (MapMan store resource 533)

Genes assigned to this bin (2):
- LOC100790369 (cell division cycle 5-like protein)
- LOC100801352 (cell division cycle 5-like protein)

MapMan bin: RNA processing > pre-RNA splicing > spliceosome-associated non-snRNP MOS4-associated complex (MAC) > core components > component CDC5/MAC1
Identifier: 16.1.3.1.2
Parent bin: RNA processing > pre-RNA splicing > spliceosome-associated non-snRNP MOS4-associated complex (MAC) > core components
